L-threonine biosynthesis in Conexivisphaera calida

Class: Amino-acid biosynthesis. Proteins placed by automatic annotation (unreviewed entries).

Sub-pathway: L-threonine from L-aspartate
Step 1 of 5: aspartate kinase (EC 2.7.2.4). Genes: NAS2_1105 (A0A4P2VD72)
  L-aspartate + ATP = 4-phospho-L-aspartate + ADP [RHEA:23776]
Step 4 of 5: homoserine kinase (EC 2.7.1.39). Genes: thrB (NAS2_1142, A0A4P2VEG8)
  L-homoserine + ATP = O-phospho-L-homoserine + ADP + H(+) [RHEA:13985]
Step 5 of 5: threonine synthase (EC 4.2.3.1). Genes: NAS2_1103 (A0A4P2VGW1)
  O-phospho-L-homoserine + H2O = L-threonine + phosphate [RHEA:10840]

Not placed at a step:
Other members. Genes: NAS2_1104 (A0A4P2VGA4)
